Organism: Solanum tuberosum
Source: MapMan bin assignment (PLAZA 5.0)

Genes assigned to this bin (3):
- LOC102578704 (ammonium transporter 1 member 2)
- LOC102582511 (ammonium transporter 1 member 3)
- PGSC0003DMG400001508

MapMan bin: Solute transport > channels > AMT family > ammonium transporter (AMT1)
Identifier: 24.3.4.1
Parent bin: Solute transport > channels > AMT family
